# mRNA surveillance pathway - Thermococcus gammatolerans
KEGG pathway tga03015
Organism: Thermococcus gammatolerans (Prokaryotes > Archaea > Methanobacteriota > Thermococcus)
Projected from a reference pathway through KEGG orthologs, so not all of it need apply to this organism.
Class: Genetic Information Processing > Translation

The mRNA surveillance pathway is a quality control mechanism that detects and degrades abnormal mRNAs. These pathways include nonsense-mediated mRNA decay (NMD), nonstop mRNA decay (NSD), and no-go decay (NGD). NMD is a mechanism that eliminates mRNAs containing premature translation-termination codons (PTCs). In vertebrates, PTCs trigger efficient NMD when located upstream of an exon junction complex (EJC). Upf3, together with Upf1 and Upf2, may signal the presence of the PTC to the 5'end of the transcript, resulting in decapping and rapid exonucleolytic digestion of the mRNA. In the NSD pathway, which targets mRNAs lacking termination codons, the ribosome is believed to translate through the 3' untranslated region and stall at the end of the poly(A) tail. NSD involves an eRF3-like protein, Ski7p, which is hypothesized to bind the empty A site of the ribosome and recruit the exosome to degrade the mRNA from the 3' end. NGD targets mRNAs with stalls in translation elongation for endonucleolytic cleavage in a process involving the Dom34 and Hbs1 proteins.

## Genes
eRF1 (TGAM_0692): peptide chain release factor subunit 1 [K03265]
pelA (TGAM_1098): protein pelota [K06965]
